glycerol-3-phosphate to cytochrome bo oxidase electron transfer in Paragemmobacter aquarius
Subsystem of Gemmobacter-aquarius (paromita98/RECONSTRUCTION-OF-GENOME-SCALE-METABOLIC-MODEL), a genome-scale metabolic model of Paragemmobacter aquarius. It holds 7 reactions and 1 gene.

1. glycerol-3-phosphate dehydrogenase (menaquinone 7), EC 1.1.5.3
   Glycerol-3-phosphate + Menaquinone 7 → Glycerone-phosphate + mql7  (cytosol)
   Genes: NZ_CP028918_1_716013_714517

2. sn-glycerol 3-phosphate:ubiquinone-8 oxidoreductase, EC 1.1.5.3
   Glycerol-3-phosphate + Ubiquinone-8 → Glycerone-phosphate + Ubiquinol-8  (cytosol)
   Genes: NZ_CP028918_1_716013_714517

3. glycerol-3-phosphate dehydrogenase (menaquinone-8), EC 1.1.5.3
   Glycerol-3-phosphate + Menaquinone 8 → Glycerone-phosphate + Menaquinol 8  (cytosol)
   Genes: NZ_CP028918_1_716013_714517

4. anaerobic glycerol-3-phosphate dehydrogenase, EC 1.1.5.3
   Glycerol-3-phosphate + 2-Demethylmenaquinone 8 → Glycerone-phosphate + 2-Demethylmenaquinol 8  (cytosol)
   Genes: NZ_CP028918_1_716013_714517

5. glycerol-3-phosphate dehydrogenase (methylmenaquinone 7), EC 1.1.5.3
   Glycerol-3-phosphate + methylmenaquinone 7 → Glycerone-phosphate + methymenaquinol 7  (cytosol)
   Genes: NZ_CP028918_1_716013_714517

6. sn-glycerol 3-phosphate:ubiquinone oxidoreductase, EC 1.1.5.3
   Glycerol-3-phosphate + Q → Glycerone-phosphate + QH2  (cytosol)
   Genes: NZ_CP028918_1_716013_714517

7. sn-glycerol 3-phosphate:quinone oxidoreductase, EC 1.1.5.3
   Glycerol-3-phosphate + Chinone → Glycerone-phosphate + Quinol  (cytosol)
   Genes: NZ_CP028918_1_716013_714517